One subsystem of Gut microbiome atlas model msp_0735, a genome-scale metabolic model of Monoglobus pectinilyticus (metagenomic species pangenome msp_0735): 18 reactions.
The model file names no subsystems; reactions are grouped by the subsystem or pathway that their identifiers have in BiGG, VMH, KEGG or MetaCyc, so a group may be only a fragment of its pathway.

- H2O + NADP + 2,5-Dioxopentanoate → NADPH + 2-Oxoglutarate + 2 H+ in the cytosol. 2,5-dioxopentanoate:NADP+ 5-oxidoreductase (EC 1.2.1.26), no gene assigned.
- UTP + Glucose-1-phosphate ⇌ PPi + UDP-glucose in the cytosol. UTP:alpha-D-glucose-1-phosphate uridylyltransferase (EC 2.7.7.9), no gene assigned.
- H2O + 2 NAD + UDP-glucose → 2 NADH + 3 H+ + UDPglucuronate in the cytosol. UDPglucose:NAD+ oxidoreductase (EC 1.1.1.22), no gene assigned.
- NADP + Xylose ⇌ NADPH + H+ + D-Xylonolactone in the cytosol. D-xylose:NADP+ 1-oxidoreductase (EC 1.1.1.179), no gene assigned.
- ATP + D-Ribulose → ADP + D-Ribulose5-phosphate in the cytosol. ATP:D-ribulose 5-phosphotransferase (EC 2.7.1.16, 2.7.1.47), no gene assigned.
- D-Altronate → H2O + 2-keto-3-deoxygluconate in the cytosol. D-Altronate hydro-lyase (EC 4.2.1.7), no gene assigned.
- ATP + D-Lyxulose → ADP + D-Xylulose5-phosphate in the cytosol. ATP:D-xylulose 5-phosphotransferase (EC 2.7.1.17), no gene assigned.
- L-ribulose-5-phosphate ⇌ D-Xylulose5-phosphate in the cytosol. L-ribulose-5-phosphate 4-epimerase (EC 5.1.3.4), no gene assigned.
- ATP + L-Lyxulose ⇌ ADP + L-Xylulose 1-phosphate in the cytosol. ATP:L-rhamnulose 1-phosphotransferase (EC 2.7.1.5), no gene assigned.
- L-Xylulose 1-phosphate → Glycerone-phosphate + Glycolaldehyde in the cytosol. L-Xylulose 1-phosphate lactaldehyde-lyase (EC 4.1.2.19), no gene assigned.
- ATP + L-Ribulose → ADP + L-ribulose-5-phosphate in the cytosol. ATP:L-ribulose 5-phosphotransferase (EC 2.7.1.16), no gene assigned.
- NAD + D-Mannonate ⇌ NADH + H+ + D-Fructuronate in the cytosol. D-Mannonate:NAD+ 5-oxidoreductase (EC 1.1.1.57), no gene assigned.
- Glucuronate ⇌ D-Fructuronate in the cytosol. D-Glucuronate ketol-isomerase (EC 5.3.1.12), no gene assigned.
- NAD + D-Altronate ⇌ NADH + H+ + D-Tagaturonate in the cytosol. D-Altronate:NAD+ 3-oxidoreductase (EC 1.1.1.58), no gene assigned.
- D-Galacturonate ⇌ D-Tagaturonate in the cytosol. D-Galacturonate ketol-isomerase (EC 5.3.1.12), no gene assigned.
- D-Mannonate → H2O + 2-keto-3-deoxygluconate in the cytosol. D-mannonate hydro-lyase (EC 4.2.1.8), no gene assigned.
- H2O + Digalacturonate → 2 D-Galacturonate in the cytosol. rxn05122 (EC 3.2.1.67), no gene assigned.
- H2O + Glucuronide → Alcohol + Glucuronate in the cytosol. beta-D-Glucuronoside glucuronosohydrolase (EC 3.2.1.31), no gene assigned.

Subsystem: Pentose and glucuronate interconversions